Organism: Fragaria vesca
Source: MapMan bin assignment (PLAZA 5.0)

Genes assigned to this bin (2):
- FvH4_3g00891
- FvH4_3g00890

MapMan bin: Solute transport > carrier-mediated transport > IT superfamily > DASS family > di-/tricarboxylate transporter (TDT)
Identifier: 24.2.7.1.1
Parent bin: Solute transport > carrier-mediated transport > IT superfamily > DASS family
